Organism: Phyllostachys edulis
Source: MapMan bin assignment (PLAZA 5.0)

Genes assigned to this bin (1):
- PH02Gene02619

MapMan bin: Protein homeostasis > autophagy > phagophore expansion > ATG12-ATG5-ATG16 conjugation system > ubiquitin-fold protein (ATG12)
Identifier: 19.3.3.3.1
Parent bin: Protein homeostasis > autophagy > phagophore expansion > ATG12-ATG5-ATG16 conjugation system
